# Protein biosynthesis > organelle machinery > mitochondrial ribosome > large ribosomal subunit proteome > component mtRPL4

Organism: Malus domestica
Source: MapMan bin assignment (PLAZA 5.0)

Genes assigned to this bin (2):
- MD10G1326400
- MD05G1352400

Identifier: 17.7.1.1.5
Parent bin: Protein biosynthesis > organelle machinery > mitochondrial ribosome > large ribosomal subunit proteome
